Organism: Corynebacterium anserum. Proteins placed by automatic annotation (unreviewed entries).

Sub-pathway: (S)-malate from fumarate
Step 1 of 1: fumarate hydratase (EC 4.2.1.2). Genes: fumC (GP473_06435, A0A7G7YPC9)
  (S)-malate = fumarate + H2O [RHEA:12460]

Sub-pathway: oxaloacetate from (S)-malate (quinone route)
Step 1 of 1: malate dehydrogenase (quinone) (EC 1.1.5.4). Genes: mqo (GP473_05345, A0A7G7YNT9)
  (S)-malate + a quinone = a quinol + oxaloacetate [RHEA:46012]

Sub-pathway: isocitrate from oxaloacetate
Step 1 of 2: citrate synthase (unknown stereospecificity) (EC 2.3.3.16); citrate (Si)-synthase (EC 2.3.3.1). Genes: GP473_02015 (A0A7G7YM99), GP473_07325 (A0A7G7YPS1)
  oxaloacetate + acetyl-CoA + H2O = citrate + CoA + H(+) [RHEA:16845]
Step 2 of 2: aconitate hydratase (EC 4.2.1.3); 2-methylisocitrate dehydratase (EC 4.2.1.99). Genes: acnA (GP473_04390, A0A7G7YND7)
  citrate = D-threo-isocitrate [RHEA:10336]
  (2S,3R)-3-hydroxybutane-1,2,3-tricarboxylate = 2-methyl-cis-aconitate + H2O [RHEA:17941]

Sub-pathway: succinyl-CoA from 2-oxoglutarate (dehydrogenase route)
Step 1 of 1: dihydrolipoyllysine-residue succinyltransferase (EC 2.3.1.61); oxoglutarate dehydrogenase (succinyl-transferring) (EC 1.2.4.2). Genes: GP473_06190 (A0A7G7YP86)
  N(6)-[(R)-dihydrolipoyl]-L-lysyl-[protein] + succinyl-CoA = N(6)-[(R)-S(8)-succinyldihydrolipoyl]-L-lysyl-[protein] + CoA [RHEA:15213]
  N(6)-[(R)-lipoyl]-L-lysyl-[protein] + 2-oxoglutarate + H(+) = N(6)-[(R)-S(8)-succinyldihydrolipoyl]-L-lysyl-[protein] + CO2 [RHEA:12188]

Pathway: tricarboxylic acid cycle (carbohydrate metabolism) in Corynebacterium anserum.
